Tetrahydrofolate biosynthesis in Proteiniclasticum ruminis

Class: Cofactor biosynthesis. Proteins placed by automatic annotation (unreviewed entries).

Sub-pathway: 5,6,7,8-tetrahydrofolate from 7,8-dihydrofolate
Step 1 of 1: dihydrofolate reductase (EC 1.5.1.3). Genes: SAMN04488695_1047 (A0A1I5B4Q7)
  (6S)-5,6,7,8-tetrahydrofolate + NADP(+) = 7,8-dihydrofolate + NADPH + H(+) [RHEA:15009]
